L-serine biosynthesis in Pteropus vampyrus

Class: Amino-acid biosynthesis. Proteins placed by automatic annotation (unreviewed entries).

Sub-pathway: L-serine from 3-phospho-D-glycerate
Step 1 of 3: phosphoglycerate dehydrogenase (EC 1.1.1.95). Genes: PHGDH (A0A6P3QH25)
  (2R)-3-phosphoglycerate + NAD(+) = 3-phosphooxypyruvate + NADH + H(+) [RHEA:12641]
Step 2 of 3: phosphoserine transaminase (EC 2.6.1.52). Genes: LOC105302456 (A0A6P3R136)
  O-phospho-L-serine + 2-oxoglutarate = 3-phosphooxypyruvate + L-glutamate [RHEA:14329]
Step 3 of 3: phosphoserine phosphatase (EC 3.1.3.3). Genes: PSPH (A0A6P3QZ00)
  O-phospho-D-serine + H2O = D-serine + phosphate [RHEA:24873]
  O-phospho-L-serine + H2O = L-serine + phosphate [RHEA:21208]
